Organism: Oryza sativa ssp. japonica
Source: MapMan bin assignment (PLAZA 5.0)

Catalytic component POLA1 (1):
- LOC4325052 (DNA polymerase alpha catalytic subunit-like)

Fork tethering component POLA2 (1):
- LOC4351872 (uncharacterized LOC4351872)

Primase component POLA3 (1):
LOC4342990

Primase component POLA4 (1):
- LOC9267485 (uncharacterized LOC9267485)

MapMan bin: Cell cycle organisation > DNA replication > elongation > DNA polymerase alpha complex
Identifier: 13.2.3.1
Parent bin: Cell cycle organisation > DNA replication > elongation
Child terms with annotated genes: Cell cycle organisation > DNA replication > elongation > DNA polymerase alpha complex > catalytic component POLA1 (1); Cell cycle organisation > DNA replication > elongation > DNA polymerase alpha complex > replication fork tethering component POLA2 (1); Cell cycle organisation > DNA replication > elongation > DNA polymerase alpha complex > primase component POLA3 (1); Cell cycle organisation > DNA replication > elongation > DNA polymerase alpha complex > primase component POLA4 (1)
